Organism: Homo sapiens
Evidence: text mining, prediction, high-throughput screens or automatic expansion of pathway diagrams; not curated as such by hand

Text-mined or predicted regulation:
- MPEG1 (Macrophage-expressed gene 1 protein) acts on [this gene product] [RLIMS-P; PMID 24934155]
- Transcription factors without a cited paper, each regulates transcription of [this gene product]: EGR1, FOXP1, TFAP2C [PAZAR, DoRothEA confidence D]
- Phosphorylation at Ser492 by MPEG1 [RLIMS-P; PMID 24934155]

Target: NCAPH2
Identifier: Q6IBW4
Protein name: Condensin-2 complex subunit H2